# Carbohydrate metabolism > fermentation > lactic acid fermentation

Organism: Zea mays
Source: MapMan bin assignment (PLAZA 5.0)

Carbohydrate metabolism > fermentation > lactic acid fermentation > L-lactate dehydrogenase (2):
- LOC100193279 (Lactate/malate dehydrogenase family protein)
- LOC100282503 (lactate dehydrogenase1)

Identifier: 3.11.2
Parent bin: Carbohydrate metabolism > fermentation
Child terms with annotated genes: Carbohydrate metabolism > fermentation > lactic acid fermentation > L-lactate dehydrogenase (2)
